Organism: Manihot esculenta
Source: PlantRegMap
Method: promoter motif matches that lie in conserved elements or pass the FunTFBS conservation filter

Targets with a functional binding site (FunTFBS) (17):
Manes.04G109000, Manes.02G040600, Manes.10G078800, Manes.01G077700, Manes.13G040700, Manes.01G136100, Manes.05G001300, Manes.09G179400, Manes.04G034700, Manes.05G102500, Manes.03G027800, Manes.02G124300, Manes.08G043100, Manes.02G104400, Manes.02G046200, Manes.17G002400, Manes.01G074400

Targets with a motif in a conserved element (237):
Manes.07G117000, Manes.11G121500, Manes.11G038200, Manes.06G067400, Manes.04G006800, Manes.13G047400, Manes.02G035400, Manes.06G125600, Manes.08G069900, Manes.14G070100, Manes.02G143900, Manes.14G055900, Manes.04G063200, Manes.12G036800, Manes.10G104300, Manes.17G102200, Manes.09G052200, Manes.02G121200, Manes.09G151200, Manes.01G264700, Manes.13G053500, Manes.16G136700, Manes.08G159200, Manes.06G003300, Manes.01G006700,
Manes.13G074800, Manes.01G022000, Manes.04G073300, Manes.01G071800, Manes.04G086100, Manes.10G081400, Manes.09G052100, Manes.17G010400, Manes.11G016000, Manes.08G129600, Manes.11G034900, Manes.09G187500, Manes.11G050500, Manes.18G127400, Manes.04G033900, Manes.04G009400, Manes.14G122700, Manes.14G076000, Manes.09G058400, Manes.09G016600, Manes.05G059000, Manes.11G083500, Manes.13G097300, Manes.07G106000, Manes.14G156800,
Manes.11G049600, Manes.13G056700, Manes.14G164100, Manes.02G154100, Manes.02G168300, Manes.08G066700, Manes.01G198000, Manes.07G121900, Manes.12G038100, Manes.04G162100, Manes.02G103200, Manes.01G093900, Manes.S018500, Manes.08G024100, Manes.15G004700, Manes.06G136500, Manes.05G079800, Manes.07G054000, Manes.01G145800, Manes.18G058500, Manes.04G113000, Manes.16G019200, Manes.17G084200, Manes.18G003600, Manes.11G049700,
Manes.02G205000, Manes.09G091600, Manes.14G030500, Manes.02G125100, Manes.03G072000, Manes.04G143800, Manes.11G049800, Manes.02G161300, Manes.07G024900, Manes.18G094700, Manes.05G050600, Manes.06G098700, Manes.16G136800, Manes.08G068800, Manes.12G136700, Manes.08G041900, Manes.02G144000, Manes.04G129900, Manes.03G161800, Manes.01G232400, Manes.02G056000, Manes.13G139000, Manes.06G129300, Manes.15G086200, Manes.04G132800,
Manes.09G149800, Manes.06G075800, Manes.10G022200, Manes.11G147200, Manes.14G154300, Manes.18G038200, Manes.02G162300, Manes.14G077600, Manes.02G109300, Manes.02G168400, Manes.12G090400, Manes.10G035000, Manes.02G203600, Manes.11G007100, Manes.16G123200, Manes.15G122100, Manes.14G158000, Manes.12G131800, Manes.07G020100, Manes.03G172600, Manes.10G151100, Manes.11G131600, Manes.13G047200, Manes.08G150500, Manes.07G019500,
Manes.02G035300, Manes.03G187700, Manes.15G107500, Manes.03G072100, Manes.17G008300, Manes.05G191500, Manes.15G078700, Manes.S022000, Manes.16G003000, Manes.11G002200, Manes.01G027800, Manes.15G172600, Manes.01G267800, Manes.01G082600, Manes.16G051500, Manes.03G087100, Manes.09G101300, Manes.02G077700, Manes.06G129400, Manes.01G200800, Manes.06G119900, Manes.08G058200, Manes.18G023500, Manes.17G017400, Manes.04G136500,
Manes.13G090200, Manes.10G152500, Manes.01G091700, Manes.05G161100, Manes.05G109800, Manes.01G014500, Manes.01G173200, Manes.06G097800, Manes.11G067000, Manes.01G236200, Manes.05G137000, Manes.12G098600, Manes.03G190500, Manes.08G007800, Manes.05G111800, Manes.16G010600, Manes.15G163500, Manes.13G116500, Manes.14G111400, Manes.18G046200, Manes.12G135600, Manes.02G068900, Manes.05G026300, Manes.03G049500, Manes.02G055300,
Manes.09G114400, Manes.05G140900, Manes.09G001100, Manes.16G108600, Manes.09G114200, Manes.12G130800, Manes.03G088900, Manes.03G069500, Manes.15G023200, Manes.07G054200, Manes.05G180900, Manes.18G030000, Manes.02G077600, Manes.08G092300, Manes.09G028500, Manes.S050700, Manes.15G069000, Manes.16G029200, Manes.03G206700, Manes.04G123100, Manes.02G035000, Manes.06G176800, Manes.06G064800, Manes.11G161500, Manes.14G117800,
Manes.06G131700, Manes.10G141300, Manes.01G258600, Manes.01G236400, Manes.05G115000, Manes.14G092200, Manes.15G158100, Manes.15G048100, Manes.18G112600, Manes.06G174700, Manes.18G041100, Manes.05G002700, Manes.11G116900, Manes.15G149100, Manes.17G078400, Manes.16G007300, Manes.12G141300, Manes.10G034700, Manes.S051000, Manes.14G067900, Manes.13G010100, Manes.11G126600, Manes.05G208500, Manes.11G078600, Manes.07G085300,
Manes.06G172100, Manes.13G063200, Manes.15G086300, Manes.04G132700, Manes.03G003000, Manes.08G071700, Manes.03G021000, Manes.05G137100, Manes.06G022800, Manes.14G098300, Manes.08G022300, Manes.S020400

Regulon: Manes.18G045300 targets
